Response to Drought

Organism: Zoysia japonica
Source: Plant Reactome R-ZJA-9623744

Inferred computationally, by protein orthology, from the curated rice pathway; names of forms and residue numbers follow that pathway's proteins.

Part of: Responses to stimuli: abiotic stimuli and stresses
Contains the pathways:
- HSFA7/ HSFA6B-regulatory network-induced by drought and ABA.
- Abscisic acid (ABA) mediated signaling

Participating genes (sub-pathways included) (37): Zjn_sc00001.1.g06380.1.sm.mkhc, Zjn_sc00003.1.g14920.1.sm.mkhc, Zjn_sc00004.1.g08310.1.am.mkhc, Zjn_sc00012.1.g00250.1.sm.mkhc, Zjn_sc00012.1.g07850.1.am.mk, Zjn_sc00013.1.g06550.1.sm.mkhc, Zjn_sc00013.1.g06610.1.sm.mkhc, Zjn_sc00013.1.g07900.1.sm.mkhc, Zjn_sc00014.1.g00570.1.am.mk, Zjn_sc00014.1.g06840.1.sm.mkhc, Zjn_sc00014.1.g07960.1.sm.mkhc, Zjn_sc00022.1.g05180.1.am.mkhc, Zjn_sc00023.1.g01290.1.sm.mkhc, Zjn_sc00027.1.g00510.1.am.mkhc, Zjn_sc00027.1.g03340.1.am.mkhc, Zjn_sc00027.1.g03820.1.am.mkhc, Zjn_sc00027.1.g06310.1.am.mkhc, Zjn_sc00028.1.g01500.1.sm.mkhc, Zjn_sc00028.1.g03130.1.am.mk, Zjn_sc00031.1.g02070.1.am.mkhc, Zjn_sc00036.1.g03680.1.sm.mkhc, Zjn_sc00039.1.g00690.1.sm.mkhc, Zjn_sc00040.1.g02880.1.am.mk, Zjn_sc00044.1.g03360.1.sm.mkhc, Zjn_sc00045.1.g04910.1.sm.mkhc, Zjn_sc00062.1.g01050.1.sm.mkhc, Zjn_sc00066.1.g00090.1.sm.mk, Zjn_sc00067.1.g00430.1.sm.mk, Zjn_sc00068.1.g03060.1.sm.mkhc, Zjn_sc00070.1.g00250.1.sm.mk, Zjn_sc00097.1.g00850.1.am.mkhc, Zjn_sc00106.1.g00820.1.sm.mkhc, Zjn_sc00107.1.g00500.1.am.mk, Zjn_sc00127.1.g00700.1.sm.mkhc, Zjn_sc00141.1.g00440.1.am.mkhc, Zjn_sc00144.1.g00540.1.sm.mkhc, Zjn_sc09255.1.g00010.1.am.mk